Protoporphyrin-IX biosynthesis in Christiangramia flava JLT2011

Class: Porphyrin-containing compound metabolism. Proteins placed by automatic annotation (unreviewed entries).

Sub-pathway: 5-aminolevulinate from L-glutamyl-tRNA(Glu)
Step 1 of 2: glutamyl-tRNA reductase (EC 1.2.1.70). Genes: hemA (GRFL_1300, A0A1L7I495)
  (S)-4-amino-5-oxopentanoate + tRNA(Glu) + NADP(+) = L-glutamyl-tRNA(Glu) + NADPH + H(+) [RHEA:12344]
Step 2 of 2: glutamate-1-semialdehyde 2,1-aminomutase (EC 5.4.3.8). Genes: hemL (GRFL_2028, A0A1L7I6L8)
  (S)-4-amino-5-oxopentanoate = 5-aminolevulinate [RHEA:14265]

Sub-pathway: coproporphyrinogen-III from 5-aminolevulinate
Step 1 of 4: porphobilinogen synthase (EC 4.2.1.24). Genes: GRFL_1306 (A0A1L7I359)
  2 5-aminolevulinate = porphobilinogen + 2 H2O + H(+) [RHEA:24064]
Step 4 of 4: uroporphyrinogen decarboxylase (EC 4.1.1.37). Genes: hemE (GRFL_1303, A0A1L7I343)
  uroporphyrinogen III + 4 H(+) = coproporphyrinogen III + 4 CO2 [RHEA:19865]

Sub-pathway: protoporphyrinogen-IX from coproporphyrinogen-III (AdoMet route)
Step 1 of 1: coproporphyrinogen dehydrogenase (EC 1.3.98.3). Genes: GRFL_1615 (A0A1L7I3Z2)
  coproporphyrinogen III + 2 S-adenosyl-L-methionine = protoporphyrinogen IX + 2 5'-deoxyadenosine + 2 L-methionine + 2 CO2 [RHEA:15425]

Sub-pathway: protoporphyrin-IX from protoporphyrinogen-IX
Step 1 of 1. Genes: GRFL_1294 (A0A1L7I320)
  protoporphyrinogen IX + 3 A = protoporphyrin IX + 3 AH2 [RHEA:62000]
